One subsystem of AGORA2 Christensenella timonensis DSM 102800, a genome-scale metabolic model of Christensenella timonensis DSM 102800, version 2.01: 5 reactions and 5 genes.

1. Oxaloacetate Decarboxylase, EC 1.1.1.38, 1.1.1.40, 4.1.1.-, 4.1.1.3
   proton + Oxaloacetate => Carbon dioxide + Pyruvate  (cytosol)
   Genes: BN6471_RS10125
   KEGG R00219; MetaNetX MNXR102097

2. Propinol Adenylate:Coa Ligase (AMP-Forming) Ec:6.2.1.17 Ec:6.2.1.1
   Propinol adenylate + Coenzyme A <=> AMP + proton + Propanoyl-CoA  (cytosol)
   Genes: BN6471_RS02625 or BN6471_RS10035
   MetaNetX MNXR5630

3. ATP:(R)-Glycerate 3-Phosphotransferase Ec:2.7.1.31
   ATP + D-glycerate => 3-Phospho-D-glycerate + ADP + proton  (cytosol)
   Genes: BN6471_RS06380
   MetaNetX MNXR2756

4. Isocitrate:NADP+ Oxidoreductase (Decarboxylating) Ec:1.1.1.42
   Isocitrate + Nicotinamide adenine dinucleotide phosphate <=> oxalatosuccinate(3-) + proton + Nicotinamide adenine dinucleotide phosphate - reduced  (cytosol)
   Genes: BN6471_RS06805
   KEGG R01899; MetaNetX MNXR105340

5. Oxalosuccinate:NADP+ Oxidoreductase (Decarboxylating) Ec:1.1.1.42
   oxalatosuccinate(3-) + proton => 2-Oxoglutarate + Carbon dioxide  (cytosol)
   Genes: BN6471_RS06805
   KEGG R00268; MetaNetX MNXR105305

Genes: BN6471_RS10125, BN6471_RS06805, BN6471_RS02625, BN6471_RS10035, BN6471_RS06380

Subsystem: Unassigned